A KEGG organism pathway
Organism: Tropicibacter oceani (Prokaryotes > Bacteria > Alphaproteobacteria > Tropicibacter)
Genes are placed on KEGG's reference pathway by orthology. The organism may not use every step.

Genes
- rocF (QF118_13845): arginase [K01476; EC 3.5.3.1]
- QF118_09575: type III PLP-dependent enzyme [K01581; EC 4.1.1.17]
- petA (QF118_07600): ubiquinol-cytochrome c reductase iron-sulfur subunit [K00411; EC 7.1.1.8]

This pathway is Efferocytosis - Tropicibacter oceani.
KEGG pathway try04148
Class: Cellular Processes > Transport and catabolism
